Organism: Oryza sativa Japonica Group
Source: MapMan bin assignment (MapMan store resource 541)

Genes assigned to this bin (3):
- LOC4325171 (hydroxyproline O-arabinosyltransferase NOD3)
- LOC4338656 (hydroxyproline O-arabinosyltransferase NOD3)
- LOC4340306 (hydroxyproline O-arabinosyltransferase 1)

MapMan bin: Cell wall organisation > cell wall proteins > hydroxyproline-rich glycoprotein activities > extensin activities > extensin glycosylation > hydroxyproline beta-1,4-arabinosyltransferase (HPAT)
Identifier: 21.4.1.3.3.2
Parent bin: Cell wall organisation > cell wall proteins > hydroxyproline-rich glycoprotein activities > extensin activities > extensin glycosylation
